A KEGG organism pathway
Organism: Pseudoalteromonas carrageenovora (Prokaryotes > Bacteria > other Gammaproteobacteria > Pseudoalteromonas)
Derived from the reference map by orthology, which does not show that the pathway is active here.

Reactions:
- D-Glucose 1-phosphate => dTDP-glucose. dTTP + D-Glucose 1-phosphate <=> Diphosphate + dTDP-glucose (R02328, EC 2.7.7.24). Catalysed by glucose-1-phosphate thymidylyltransferase: PC2016_0417.
- dTDP-glucose => dTDP-4-oxo-6-deoxy-D-glucose. dTDP-glucose <=> dTDP-4-oxo-6-deoxy-D-glucose + H2O (R06513, EC 4.2.1.46). Catalysed by dTDP-glucose 4,6-dehydratase: PC2016_0416.

Name of this pathway: Acarbose and validamycin biosynthesis - Pseudoalteromonas carrageenovora
KEGG pathway pcar00525
Class: Metabolism > Biosynthesis of other secondary metabolites
